A KEGG organism pathway
Organism: Granulicella sp. WH15 (Prokaryotes > Bacteria > Acidobacteriota > Granulicella)
The steps and any description are KEGG's general ones. This genome's genes are matched to them by orthology.

## Genes
  uvrA (FTO74_10940): excinuclease ABC subunit UvrA [K03701]
  uvrA (FTO74_12425): excinuclease ABC subunit A [K03701]
  uvrB (FTO74_11545): excinuclease ABC subunit UvrB [K03702]
  uvrC (FTO74_08175): excinuclease ABC subunit C [K03703]
  FTO74_17070: excinuclease ABC subunit C [K03703]
  FTO74_04550: AAA family ATPase [K03657; EC 5.6.2.4]
  ligA (FTO74_15735): NAD-dependent DNA ligase LigA [K01972; EC 6.5.1.2]

The pathway described above: Nucleotide excision repair - Granulicella sp. WH15
KEGG pathway grw03420
Class: Genetic Information Processing > Replication and repair

Nucleotide excision repair (NER) is a mechanism to recognize and repair bulky DNA damage caused by compounds, environmental carcinogens, and exposure to UV-light. In humans hereditary defects in the NER pathway are linked to at least three diseases: xeroderma pigmentosum (XP), Cockayne syndrome (CS), and trichothiodystrophy (TTD). The repair of damaged DNA involves at least 30 polypeptides within two different sub-pathways of NER known as transcription-coupled repair (TCR-NER) and global genome repair (GGR-NER). TCR refers to the expedited repair of lesions located in the actively transcribed strand of genes by RNA polymerase II (RNAP II). In GGR-NER the first step of damage recognition involves XPC-hHR23B complex together with XPE complex (in prokaryotes, uvrAB complex). The following steps of GGR-NER and TCR-NER are similar.
